Butanoate metabolism in unclassified Sutterella (metagenomic species pangenome msp_0466)
Subsystem of Gut microbiome atlas model msp_0466, a genome-scale metabolic model of unclassified Sutterella (metagenomic species pangenome msp_0466). It holds 7 reactions.
The model file names no subsystems; reactions are grouped by the subsystem or pathway that their identifiers have in BiGG, VMH, KEGG or MetaCyc, so a group may be only a fragment of its pathway.

reaction | equation | compartment | EC | gene rule | PMID
(S,S)-Butane-2,3-diol:NAD+ oxidoreductase | NADH + H+ + ACTN -> NAD + (S,S)-2,3-Butanediol | cytosol | 1.1.1.76 | - | -
rxn02527 | NADH + H+ + Butanal -> NAD + n-Butanol | cytosol | 1.1.1.- | - | -
rxn02528 | NADPH + H+ + Butanal <-> NADP + n-Butanol | cytosol | 1.1.1.- | - | -
rxn02768 | H2O + Glutaconyl-1-CoA <-> 2-Hydroxyglutaryl-CoA | cytosol | 4.2.1.- | - | -
(E)-Glutaconate CoA-transferase | Acetyl-CoA + 2-Hydroxyglutarate <-> Acetate + 2-Hydroxyglutaryl-CoA | cytosol | 2.8.3.12 | - | -
Butanoyl-CoA:acetate CoA-transferase | Acetate + Butyryl-CoA -> Acetyl-CoA + Butyrate | cytosol | 2.8.3.8 | - | -
3-Butyn-1-al:NAD+ oxidoreductase | H2O + NAD + 3-Butyn-1-al -> NADH + 2 H+ + 3-Butynoate | cytosol | 1.2.1.3 | - | -